# 3 > 13 > 9 > 1 > 3

Organism: Solanum tuberosum
Source: MapMan bin assignment (Mercator4 v7, UniTato)

Genes assigned to this bin (1):
- Soltu.DM.08G023100

Identifier: 3.13.9.1.3
Parent bin: 3 > 13 > 9 > 1
